Organism: Triticum turgidum
Source: MapMan bin assignment (PLAZA 5.0)

Genes assigned to this bin (2):
- TRITD3Av1G248050
- TRITD3Bv1G239750

MapMan bin: Multi-process regulation > circadian clock system > morning element regulation > activation factor (TCP20)
Identifier: 27.1.5.2
Parent bin: Multi-process regulation > circadian clock system > morning element regulation
